Fatty acid and lipid metabolism

Organism: Nelumbo nucifera
Source: Plant Reactome R-NNU-3906998; GO: lipid metabolic process (GO:0006629)

Inferred computationally, by protein orthology, from the curated rice pathway; names of forms and residue numbers follow that pathway's proteins.

Parent pathway: Metabolism and regulation
Contains the pathways:
- Choline biosynthesis I (followed by: Choline biosynthesis III)
- Choline biosynthesis III
- Acyl-CoA synthetase pathway
- Cholesterol biosynthesis I
- Cholesterol biosynthesis II (via 24,25-dihydrolanosterol)
- Cholesterol biosynthesis III (via desmosterol)
- Glycolipid desaturation
- Lipid-A-precursor biosynthesis
- Cardiolipin biosynthesis
- Phospholipid biosynthesis I
- Sphingolipid metabolism

Members (sub-pathways included) (70): NNU_00720-RA, NNU_00854-RA, NNU_01159-RA, NNU_01545-RA, NNU_01683-RA, NNU_01883-RA, NNU_01961-RA, NNU_01963-RA, NNU_02922-RA, NNU_03357-RA, NNU_03666-RA, NNU_03927-RA, NNU_03980-RA, NNU_04096-RA, NNU_04272-RA, NNU_04354-RA, NNU_04369-RA, NNU_04695-RA, NNU_05457-RA, NNU_05939-RA, NNU_06426-RA, NNU_06508-RA, NNU_07253-RA, NNU_07532-RA, NNU_08833-RA, NNU_09903-RA, NNU_10139-RA, NNU_11540-RA, NNU_11662-RA, NNU_12111-RA, NNU_12206-RA, NNU_12425-RA, NNU_12603-RA, NNU_13060-RA, NNU_13105-RA, NNU_13576-RA, NNU_15229-RA, NNU_15702-RA, NNU_15934-RA, NNU_15935-RA, NNU_16154-RA, NNU_16427-RA, NNU_17393-RA, NNU_18307-RA, NNU_18337-RA, NNU_18491-RA, NNU_18706-RA, NNU_19133-RA, NNU_19134-RA, NNU_19330-RA, NNU_19984-RA, NNU_20116-RA, NNU_20291-RA, NNU_20391-RA, NNU_21667-RA, NNU_22210-RA, NNU_22265-RA, NNU_22358-RA, NNU_22790-RA, NNU_23358-RA, NNU_23915-RA, NNU_24215-RA, NNU_24251-RA, NNU_24309-RA, NNU_24871-RA, NNU_24874-RA, NNU_25716-RA, NNU_26366-RA, NNU_26401-RA, NNU_26567-RA